A KEGG organism pathway
Organism: Pogona vitticeps (central bearded dragon) (Eukaryotes > Animals > Reptiles > Squamata)
Projected from a reference pathway through KEGG orthologs, so not all of it need apply to this organism.

[Reaction sequence 1]
Step 1: GTP => Formamidopyrimidine nucleoside triphosphate. GTP + H2O <=> Formamidopyrimidine nucleoside triphosphate (R00428, EC 3.5.4.16). Catalysed by GTP cyclohydrolase IA: GCH1 (110070090), 110080758.
Step 2: Formamidopyrimidine nucleoside triphosphate => 2,5-Diaminopyrimidine nucleoside triphosphate. Formamidopyrimidine nucleoside triphosphate + H2O <=> 2,5-Diaminopyrimidine nucleoside triphosphate + Formate (R05046, EC 3.5.4.16). Catalysed by GTP cyclohydrolase IA: GCH1, 110080758.
Step 3: 2,5-Diaminopyrimidine nucleoside triphosphate <=> 2,5-Diamino-6-(5'-triphosphoryl-3',4'-trihydroxy-2'-oxopentyl)-amino-4-oxopyrimidine (R05048, EC 3.5.4.16). Catalysed by GTP cyclohydrolase IA: GCH1, 110080758.
Step 4: 2,5-Diamino-6-(5'-triphosphoryl-3',4'-trihydroxy-2'-oxopentyl)-amino-4-oxopyrimidine => 7,8-Dihydroneopterin 3'-triphosphate. 7,8-Dihydroneopterin 3'-triphosphate + H2O <=> 2,5-Diamino-6-(5'-triphosphoryl-3',4'-trihydroxy-2'-oxopentyl)-amino-4-oxopyrimidine (R04639, EC 3.5.4.16). Catalysed by GTP cyclohydrolase IA: GCH1, 110080758.
Step 5: 7,8-Dihydroneopterin 3'-triphosphate => 6-Pyruvoyltetrahydropterin. 7,8-Dihydroneopterin 3'-triphosphate <=> 6-Pyruvoyltetrahydropterin + Triphosphate (R04286, EC 4.2.3.12). Catalysed by 6-pyruvoyltetrahydropterin/6-carboxytetrahydropterin synthase: 110078745, 110078754, 110078762.
Step 6: 6-Pyruvoyltetrahydropterin => Tetrahydrobiopterin. Tetrahydrobiopterin + 2 NADP+ <=> 6-Pyruvoyltetrahydropterin + 2 NADPH + 2 H+ (R08208, EC 1.1.1.153). Catalysed by sepiapterin reductase: SPR (110079798).

[Reaction sequence 2]
Step 1: GTP => (8S)-3',8-Cyclo-7,8-dihydroguanosine 5'-triphosphate. GTP + S-Adenosyl-L-methionine + Reduced acceptor <=> (8S)-3',8-Cyclo-7,8-dihydroguanosine 5'-triphosphate + 5'-Deoxyadenosine + L-Methionine + Acceptor (R09394, EC 4.1.99.22). Catalysed by GTP 3',8-cyclase / cyclic pyranopterin monophosphate synthase: MOCS1 (110074655).
Step 2: (8S)-3',8-Cyclo-7,8-dihydroguanosine 5'-triphosphate => Precursor Z. (8S)-3',8-Cyclo-7,8-dihydroguanosine 5'-triphosphate + H2O <=> Precursor Z + Diphosphate (R11372, EC 4.6.1.17). Catalysed by GTP 3',8-cyclase / cyclic pyranopterin monophosphate synthase: MOCS1.
Step 3: Precursor Z => Molybdopterin. Precursor Z + 2 Thiocarboxy-[sulfur-carrier protein] <=> Molybdopterin + 2 Sulfur-carrier protein (R09395, EC 2.8.1.12). Catalysed by molybdopterin synthase catalytic subunit: 110073897.
Step 4: Molybdopterin => Adenylated molybdopterin. ATP + Molybdopterin <=> Diphosphate + Adenylated molybdopterin (R09726, EC 2.7.7.75). Catalysed by gephyrin: GPHN (110082477).
Step 5: Adenylated molybdopterin => Molybdoenzyme molybdenum cofactor. Adenylated molybdopterin + Molybdate <=> Molybdoenzyme molybdenum cofactor + AMP + H2O (R09735, EC 2.10.1.1). Catalysed by gephyrin: GPHN.

[Reaction sequence 3 (genes listed for only part of it)]
Step 1: GTP => Formamidopyrimidine nucleoside triphosphate. Reaction R00428 (GCH1, 110080758), as in step 1 of reaction sequence 1.
Step 2: Formamidopyrimidine nucleoside triphosphate => 2,5-Diaminopyrimidine nucleoside triphosphate. Reaction R05046 (GCH1, 110080758), as in step 2 of reaction sequence 1.
Step 3: 2,5-Diaminopyrimidine nucleoside triphosphate => 2,5-Diamino-6-(5'-triphosphoryl-3',4'-trihydroxy-2'-oxopentyl)-amino-4-oxopyrimidine. Reaction R05048 (GCH1, 110080758), as in step 3 of reaction sequence 1.
Step 4: 2,5-Diamino-6-(5'-triphosphoryl-3',4'-trihydroxy-2'-oxopentyl)-amino-4-oxopyrimidine => 7,8-Dihydroneopterin 3'-triphosphate. Reaction R04639 (GCH1, 110080758), as in step 4 of reaction sequence 1.
Step 5: 7,8-Dihydroneopterin 3'-triphosphate => Dihydroneopterin phosphate. Reaction R04638. No gene is listed for this step.
Step 6: Dihydroneopterin phosphate => 7,8-Dihydroneopterin. Reaction R04621. No gene is listed for this step.
Alternative to steps 5-6: 7,8-Dihydroneopterin 3'-triphosphate => 7,8-Dihydroneopterin. 7,8-Dihydroneopterin 3'-triphosphate + 3 H2O <=> 7,8-Dihydroneopterin + 3 Orthophosphate (R04620, EC 3.1.3.1). Catalysed by alkaline phosphatase: ALPL (110073181), 110090315, 110090318.
Step 7: 7,8-Dihydroneopterin => 6-(Hydroxymethyl)-7,8-dihydropterin. Reaction R03504. No gene is listed for this step.
Step 8: 6-(Hydroxymethyl)-7,8-dihydropterin => 6-Hydroxymethyl-7,8-dihydropterin diphosphate. Reaction R03503. No gene is listed for this step.
Step 9: From the product of step 7: 6-(Hydroxymethyl)-7,8-dihydropterin => Dihydropteroate. Reaction R03066. No gene is listed for this step.
Step 10: From the product of step 8: 6-Hydroxymethyl-7,8-dihydropterin diphosphate => Dihydropteroate. Reaction R03067. No gene is listed for this step.
Step 11: Dihydropteroate => Dihydrofolate. ATP + Dihydropteroate + L-Glutamate <=> ADP + Orthophosphate + Dihydrofolate (R02237, EC 6.3.2.17). Catalysed by folylpolyglutamate synthase: FPGS (110078813).
Step 12: Dihydrofolate <=> Tetrahydrofolate. Tetrahydrofolate + NAD+ <=> Dihydrofolate + NADH + H+ (R00936, EC 1.5.1.3). Catalysed by dihydrofolate reductase: DHFR (110077323). Alternatively: Tetrahydrofolate + NADP+ <=> Dihydrofolate + NADPH + H+ (R00939, EC 1.5.1.3). Catalysed by dihydrofolate reductase: DHFR.

[Further reactions]
7,8-Dihydroneopterin 3'-triphosphate => 6-Carboxy-5,6,7,8-tetrahydropterin. 7,8-Dihydroneopterin 3'-triphosphate + H2O <=> 6-Carboxy-5,6,7,8-tetrahydropterin + Acetaldehyde + Triphosphate (R09959, EC 4.1.2.50). Catalysed by 6-pyruvoyltetrahydropterin/6-carboxytetrahydropterin synthase: 110078745, 110078754, 110078762.
Dihydrofolate <=> Folate. Dihydrofolate + NAD+ <=> Folate + NADH + H+ (R02235, EC 1.5.1.3). Catalysed by dihydrofolate reductase: DHFR.
Folate => Tetrahydrofolate. Tetrahydrofolate + 2 NAD+ <=> Folate + 2 NADH + 2 H+ (R00937, EC 1.5.1.3). Catalysed by dihydrofolate reductase: DHFR.
Tetrahydrofolate <=> THF-L-glutamate. ATP + Tetrahydrofolate + L-Glutamate <=> ADP + Orthophosphate + THF-L-glutamate (R00942, EC 6.3.2.17). Catalysed by folylpolyglutamate synthase: FPGS.
Folate => Tetrahydrofolate. Tetrahydrofolate + 2 NADP+ <=> Folate + 2 NADPH + 2 H+ (R00940, EC 1.5.1.3). Catalysed by dihydrofolate reductase: DHFR.
Dihydrofolate <=> Folate. Dihydrofolate + NADP+ <=> Folate + NADPH + H+ (R02236, EC 1.5.1.3). Catalysed by dihydrofolate reductase: DHFR.
6-Pyruvoyltetrahydropterin => 6-Lactoyl-5,6,7,8-tetrahydropterin. 6-Lactoyl-5,6,7,8-tetrahydropterin + NADP+ <=> 6-Pyruvoyltetrahydropterin + NADPH + H+ (R04285, EC 1.1.1.184, 1.1.1.21). Catalysed by aldehyde reductase: 110088824; carbonyl reductase 1: 110076821, 110076832.
6-Lactoyl-5,6,7,8-tetrahydropterin => Tetrahydrobiopterin. Tetrahydrobiopterin + NADP+ <=> 6-Lactoyl-5,6,7,8-tetrahydropterin + NADPH + H+ (R01813, EC 1.1.1.153). Catalysed by sepiapterin reductase: SPR.
Tetrahydrobiopterin => 4a-Hydroxytetrahydrobiopterin. L-Phenylalanine + Tetrahydrobiopterin + Oxygen <=> L-Tyrosine + 4a-Hydroxytetrahydrobiopterin (R07211, EC 1.14.16.1). Catalysed by phenylalanine-4-hydroxylase: PAH (110084785).
4a-Hydroxytetrahydrobiopterin => Dihydrobiopterin. 4a-Hydroxytetrahydrobiopterin <=> Dihydrobiopterin + H2O (R04734, EC 4.2.1.96). Catalysed by 4a-hydroxytetrahydrobiopterin dehydratase: PCBD1 (110073682), PCBD2 (110079402).
Dihydrobiopterin <=> Tetrahydrobiopterin. Dihydrobiopterin + NADH + H+ <=> Tetrahydrobiopterin + NAD+ (R01793, EC 1.5.1.34). Catalysed by dihydropteridine reductase: QDPR (110087879).
Tetrahydrobiopterin => 4a-Hydroxytetrahydrobiopterin. L-Tyrosine + Tetrahydrobiopterin + Oxygen <=> 3,4-Dihydroxy-L-phenylalanine + 4a-Hydroxytetrahydrobiopterin (R07212, EC 1.14.16.2). Catalysed by tyrosine 3-monooxygenase: TH (110076553), 110084772.
Tetrahydrobiopterin => 4a-Hydroxytetrahydrobiopterin. L-Tryptophan + Tetrahydrobiopterin + Oxygen <=> 5-Hydroxy-L-tryptophan + 4a-Hydroxytetrahydrobiopterin (R07213, EC 1.14.16.4). Catalysed by tryptophan 5-monooxygenase: TPH2 (110084890), TPH1 (110088804).
Dihydrobiopterin <=> Tetrahydrobiopterin. Dihydrobiopterin + NADPH + H+ <=> Tetrahydrobiopterin + NADP+ (R01794, EC 1.5.1.34). Catalysed by dihydropteridine reductase: QDPR.
7,8-Dihydrobiopterin => Tetrahydrobiopterin. Tetrahydrobiopterin + NADP+ <=> 7,8-Dihydrobiopterin + NADPH + H+ (R11765, EC 1.5.1.3). Catalysed by dihydrofolate reductase: DHFR.
Sepiapterin => 7,8-Dihydrobiopterin. 7,8-Dihydrobiopterin + NADP+ <=> Sepiapterin + NADPH + H+ (R02975, EC 1.1.1.153, 1.1.1.184). Catalysed by sepiapterin reductase: SPR; carbonyl reductase 1: 110076821, 110076832.
6-Pyruvoyltetrahydropterin => 6-(1'-Hydroxy-2'-oxopropyl)-tetrahydropterin. 6-(1'-Hydroxy-2'-oxopropyl)-tetrahydropterin + NADP+ <=> 6-Pyruvoyltetrahydropterin + NADPH + H+ (R11763, EC 1.1.1.153, 1.1.1.213). Catalysed by sepiapterin reductase: SPR; aldo-keto reductase family 1 member C3: 110070400, 110071420, 110088827.
6-(1'-Hydroxy-2'-oxopropyl)-tetrahydropterin => Tetrahydrobiopterin. Tetrahydrobiopterin + NADP+ <=> 6-(1'-Hydroxy-2'-oxopropyl)-tetrahydropterin + NADPH + H+ (R11764, EC 1.1.1.21). Catalysed by aldehyde reductase: 110088824.
Molybdoenzyme molybdenum cofactor => Thio-molybdenum cofactor. Molybdoenzyme molybdenum cofactor + L-Cysteine + Reduced acceptor + H+ <=> Thio-molybdenum cofactor + L-Alanine + H2O + Acceptor (R11583, EC 2.8.1.9). Catalysed by molybdenum cofactor sulfurtransferase: MOCOS (110075377).
THF-polyglutamate <=> THF-polyglutamate. ATP + THF-polyglutamate(n) + L-Glutamate <=> ADP + Orthophosphate + THF-polyglutamate(n+1) (R04241, EC 6.3.2.17). Catalysed by folylpolyglutamate synthase: FPGS.
THF-polyglutamate => Tetrahydrofolate. THF-polyglutamate + (n-1) H2O <=> Tetrahydrofolate + (n-1) L-Glutamate (R04242, EC 3.4.19.9). Catalysed by gamma-glutamyl hydrolase: GGH (110088990).

This pathway is Folate biosynthesis - Pogona vitticeps (central bearded dragon).
KEGG pathway pvt00790
Class: Metabolism > Metabolism of cofactors and vitamins

[Modules complete in this genome]
Tetrahydrobiopterin biosynthesis, GTP => BH4 (M00842)
Molybdenum cofactor biosynthesis, GTP => molybdenum cofactor (M00880)
